Organism: Georgenia subflava. Proteins placed by automatic annotation (unreviewed entries).

Member: glucose-1-phosphate adenylyltransferase (EC 2.7.7.27). Genes: glgC (GB881_01755, A0A6N7EGK4)
  alpha-D-glucose 1-phosphate + ATP + H(+) = ADP-alpha-D-glucose + diphosphate [RHEA:12120]
Other members. Genes: glgB (GB881_14005, A0A6N7ESJ2)

Pathway: glycogen biosynthesis (glycan biosynthesis) in Georgenia subflava.
